CTP biosynthesis via de novo pathway in Clostridium porci

Class: Pyrimidine metabolism. Proteins placed by automatic annotation (unreviewed entries).

Sub-pathway: UDP from UMP (UMPK route)
Step 1 of 1: UMP kinase (EC 2.7.4.22). Genes: pyrH (FYJ39_17970, A0A7X2NP12)
  UMP + ATP = UDP + ADP [RHEA:24400]

Sub-pathway: CTP from UDP
Step 2 of 2: CTP synthase (glutamine hydrolyzing) (EC 6.3.4.2). Genes: pyrG (FYJ39_07305, A0A7X2NK37)
  UTP + L-glutamine + ATP + H2O = CTP + L-glutamate + ADP + phosphate + 2 H(+) [RHEA:26426]
  UTP + NH4(+) + ATP = CTP + ADP + phosphate + 2 H(+) [RHEA:16597]
  L-glutamine + H2O = L-glutamate + NH4(+) [RHEA:15889]
